Cell wall biosynthesis in Bifidobacterium animalis subsp animalis YL2
Subsystem of AGORA2 Bifidobacterium animalis subsp animalis YL2, a genome-scale metabolic model of Bifidobacterium animalis subsp animalis YL2, version 2.01. It holds 34 reactions and 16 genes.

1. CDP-glycerol polyglycerophosphate glycerophosphotransferase
   N-Acetyl-beta-D-mannosaminyl-1,4-N-acetyl-D- glucosaminyldiphosphoundecaprenol + 45 CDPglycerol <=> 45 CMP + 45 H+ + Prenol-45n teichoic acid  (cytosol)

2. D-alanine-polyphosphoribitol ligase
   45 D-alanine + 45 ATP + Prenol-45n teichoic acid => 45 AMP + 45 H2O + 45 Diphosphate + Prenol-45n teichoic acid-alanine substituted  (cytosol)

3. Teichoic acid D-alanine substituted export
   Peptidoglycan polymer (n-1 subunits) + Prenol-45n teichoic acid-alanine substituted <=> glycerol teichoic acid (n=45), linked, D-ala substituted + Undecaprenyl phosphate  (cytosol)
   Genes: unknown gene and (Bifidobacterium_animalis_subsp_animalis_YL2__.RAST.CDS.751 or Bifidobacterium_animalis_subsp_animalis_YL2__.RAST.CDS.1211)

4. UDP-N-acetylglucosamine:undecaprenylphosphate N-acetylglucosamine -1-phosphate transferase, EC 2.7.8.33
   UDP-N-acetyl-alpha-D-glucosamine(2-) + Undecaprenyl phosphate => UMP + Undecaprenyl diphospho N-acetyl-glucosamine  (cytosol)
   Genes: Bifidobacterium_animalis_subsp_animalis_YL2__.RAST.CDS.73

5. Minor teichoic acid synthesis (n=30)
   H2O + 30 UDP-N-acetyl-D-galactosamine(2-) + 30 UDPglucose <=> minor teichoic acid (acetylgalactosamine glucose phosphate, n=30) + 30 UDP + 30 UMP  (cytosol)

6. phospho-N-acetylmuramoyl-pentapeptide-transferase (gamma-glutamate), EC 2.7.8.13
   UDP-N-acetylmuramoyl-L-alanyl-gamma-D-glutamyl-L-lysyl-D-alanyl-D-alanine + Undecaprenyl phosphate => Undecaprenyl-diphospho-N-acetylmuramoyl-L-alanyl-gamma-D-glutamyl-L-lysyl-D-alanyl-D-alanine + UMP  (cytosol)
   Genes: Bifidobacterium_animalis_subsp_animalis_YL2__.RAST.CDS.1137

7. UDP-N-acetylglucosamine-N-acetylmuramyl-(pentapeptide)pyrophosphoryl-undecaprenol N-acetylglucosamine transferase, EC 2.4.1.227
   Undecaprenyl-diphospho-N-acetylmuramoyl-L-alanyl-gamma-D-glutamyl-L-lysyl-D-alanyl-D-alanine + UDP-N-acetyl-alpha-D-glucosamine(2-) => H+ + Undecaprenyl-diphospho-N-acetylmuramoyl-(N-acetylglucosamine)-L-alanyl-gamma-D-glutamyl-L-lysyl-D-alanyl-D-alanine + UDP  (cytosol)
   Genes: Bifidobacterium_animalis_subsp_animalis_YL2__.RAST.CDS.1140

8. glutamine synthetase (uaaGgla), EC 6.3.1.2
   ATP + Ammonium + Undecaprenyl-diphospho-N-acetylmuramoyl-(N-acetylglucosamine)-L-alanyl-gamma-D-glutamyl-L-lysyl-D-alanyl-D-alanine => ADP + H+ + phosphate + Undecaprenyl-diphospho-N-acetylmuramoyl-(N-acetylglucosamine)-L-alanyl-D-isoglutaminyl-L-lysyl-D-alanyl-D-alanine  (cytosol)
   Genes: Bifidobacterium_animalis_subsp_animalis_YL2__.RAST.CDS.1620 or Bifidobacterium_animalis_subsp_animalis_YL2__.RAST.CDS.1120

9. phospho-N-acetylmuramoyl-pentapeptide-transferase (meso-2,6-diaminopimelate), EC 2.7.8.13
   Undecaprenyl phosphate + UDP-N-acetylmuramoyl-L-alanyl-D-glutamyl-meso-2,6-diaminopimeloyl-D-alanyl-D-alanine => Undecaprenyl-diphospho-N-acetylmuramoyl-L-alanyl-D-glutamyl-meso-2,6-diaminopimeloyl-D-alanyl-D-alanine + UMP  (cytosol)
   Genes: Bifidobacterium_animalis_subsp_animalis_YL2__.RAST.CDS.1137

10. UDP-N-acetylglucosamine-N-acetylmuramyl-(pentapeptide)pyrophosphoryl-undecaprenol N-acetylglucosamine transferase, EC 2.4.1.227
   UDP-N-acetyl-alpha-D-glucosamine(2-) + Undecaprenyl-diphospho-N-acetylmuramoyl-L-alanyl-D-glutamyl-meso-2,6-diaminopimeloyl-D-alanyl-D-alanine => H+ + Undecaprenyl-diphospho-N-acetylmuramoyl-(N-acetylglucosamine)-L-ala-D-glu-meso-2,6-diaminopimeloyl-D-ala-D-ala + UDP  (cytosol)
   Genes: Bifidobacterium_animalis_subsp_animalis_YL2__.RAST.CDS.1140

11. glutamine synthetase (uaagmda), EC 6.3.1.2
   ATP + Ammonium + Undecaprenyl-diphospho-N-acetylmuramoyl-(N-acetylglucosamine)-L-ala-D-glu-meso-2,6-diaminopimeloyl-D-ala-D-ala => ADP + H+ + phosphate + Undecaprenyl-diphospho-N-acetylmuramoyl-(N-acetylglucosamine)-L-alanyl-D-glutaminyl-meso-2,6-diaminopimeloyl-D-alanyl-D-alanine  (cytosol)
   Genes: Bifidobacterium_animalis_subsp_animalis_YL2__.RAST.CDS.1120 or Bifidobacterium_animalis_subsp_animalis_YL2__.RAST.CDS.1620

12. Peptidoglycan subunit synthesis
   Peptidoglycan polymer (n-1 subunits) + H+ + Undecaprenyl-diphospho-N-acetylmuramoyl-(N-acetylglucosamine)-L-ala-D-glu-meso-2,6-diaminopimeloyl-D-ala-D-ala => Peptidoglycan polymer (n subunits) + CO2 + Undecaprenyl diphosphate  (cytosol)
   Genes: Bifidobacterium_animalis_subsp_animalis_YL2__.RAST.CDS.407 or Bifidobacterium_animalis_subsp_animalis_YL2__.RAST.CDS.984

13. undecaprenyl-diphosphatase, EC 3.6.1.27
   H2O + Undecaprenyl diphosphate => H+ + phosphate + Undecaprenyl phosphate  (cytosol)
   Genes: Bifidobacterium_animalis_subsp_animalis_YL2__.RAST.CDS.1490

14. Teichoic acid glucose substituted export
   Peptidoglycan polymer (n-1 subunits) + Prenol-45n teichoic acid-glucose substituted <=> glycerol teichoic acid (n=45), linked, glucose substituted + Undecaprenyl phosphate  (cytosol)
   Genes: (Bifidobacterium_animalis_subsp_animalis_YL2__.RAST.CDS.1211 or Bifidobacterium_animalis_subsp_animalis_YL2__.RAST.CDS.751) and unknown gene

15. Teichoic acid unsubstituted export
   Peptidoglycan polymer (n-1 subunits) + Prenol-45n teichoic acid <=> glycerol teichoic acid (n=45), linked, unsubstituted + Undecaprenyl phosphate  (cytosol)
   Genes: unknown gene and (Bifidobacterium_animalis_subsp_animalis_YL2__.RAST.CDS.751 or Bifidobacterium_animalis_subsp_animalis_YL2__.RAST.CDS.1211)

16. Polyglycerol-phosphate alpha-glucosyltransferase
   Prenol-45n teichoic acid + 45 UDPglucose <=> 45 H+ + Prenol-45n teichoic acid-glucose substituted + 45 UDP  (cytosol)

17. glucosamine-1-phosphate N-acetyltransferase, EC 2.3.1.157
   Acetyl-CoA + D-Glucosamine 1-phosphate => N-Acetyl-D-glucosamine 1-phosphate + CoA + H+  (cytosol)
   Genes: Bifidobacterium_animalis_subsp_animalis_YL2__.RAST.CDS.1578 and Bifidobacterium_animalis_subsp_animalis_YL2__.RAST.CDS.1578

18. glutamine synthetase (uaaAgld), EC 6.3.1.2
   ATP + Ammonium + Undecaprenyl-diphospho-N-acetylmuramoyl-(N-acetylglucosamine)-L-alanyl-D-glutamyl-L-lysyl-D-alanyl-D-alanine => ADP + H+ + phosphate + Undecaprenyl-diphospho-N-acetylmuramoyl-(N-acetylglucosamine)-L-alanyl-D-glutaminyl-L-lysyl-D-alanyl-D-alanine  (cytosol)
   Genes: Bifidobacterium_animalis_subsp_animalis_YL2__.RAST.CDS.1620 or Bifidobacterium_animalis_subsp_animalis_YL2__.RAST.CDS.1120

19. phosphoglucosamine mutase, EC 5.4.2.10
   D-Glucosamine 1-phosphate <=> D-Glucosamine 6-phosphate  (cytosol)
   Genes: Bifidobacterium_animalis_subsp_animalis_YL2__.RAST.CDS.1016

20. myristoyl-lipoteichoic acid synthesis (n=24), linked, N-acetylglucosamine substituted, EC 2.7.8.-
   Myristoyllipoteichoic acid (n=24), linked, unsubstituted + 24 UDP-N-acetyl-alpha-D-glucosamine(2-) <=> 24 H+ + Myristoyllipoteichoic acid (n=24), linked, N-acetyl-D-glucosamine + 24 UDP  (cytosol)
   Genes: Bifidobacterium_animalis_subsp_animalis_YL2__.RAST.CDS.73

21. palmitoyl-lipoteichoic acid synthesis (n=24), linked, N-acetylglucosamine substituted, EC 2.7.8.-
   Palmitoyllipoteichoic acid (n=24), linked, unsubstituted + 24 UDP-N-acetyl-alpha-D-glucosamine(2-) <=> 24 H+ + Palmitoyllipoteichoic acid (n=24), linked, N-acetyl-D-glucosamine + 24 UDP  (cytosol)
   Genes: Bifidobacterium_animalis_subsp_animalis_YL2__.RAST.CDS.73

22. stearoyl-lipoteichoic acid synthesis (n=24), linked, N-acetylglucosamine substituted, EC 2.7.8.-
   Stearoyllipoteichoic acid (n=24), linked, unsubstituted + 24 UDP-N-acetyl-alpha-D-glucosamine(2-) <=> 24 H+ + Stearoyllipoteichoic acid (n=24), linked, N-acetyl-D-glucosamine + 24 UDP  (cytosol)
   Genes: Bifidobacterium_animalis_subsp_animalis_YL2__.RAST.CDS.73

23. anteisopentadecanoyl-lipoteichoic acid synthesis (n=24), linked, N-acetylglucosamine substituted, EC 2.7.8.-
   Anteisopentadecanoyllipoteichoic acid (n=24), linked, unsubstituted + 24 UDP-N-acetyl-alpha-D-glucosamine(2-) <=> Anteisopentadecanoyllipoteichoic acid (n=24), linked, N-acetyl-D-glucosamine + 24 H+ + 24 UDP  (cytosol)
   Genes: Bifidobacterium_animalis_subsp_animalis_YL2__.RAST.CDS.73

24. anteisoheptadecanoyl-lipoteichoic acid synthesis (n=24), linked, N-acetylglucosamine substituted, EC 2.7.8.-
   Anteisoheptadecanoyllipoteichoic acid (n=24), linked, unsubstituted + 24 UDP-N-acetyl-alpha-D-glucosamine(2-) <=> Anteisoheptadecanoyllipoteichoic acid (n=24), linked, N-acetyl-D-glucosamine + 24 H+ + 24 UDP  (cytosol)
   Genes: Bifidobacterium_animalis_subsp_animalis_YL2__.RAST.CDS.73

25. isotetradecanoyl-lipoteichoic acid synthesis (n=24), linked, N-acetylglucosamine substituted, EC 2.7.8.-
   Isotetradecanoyllipoteichoic acid (n=24), linked, unsubstituted + 24 UDP-N-acetyl-alpha-D-glucosamine(2-) <=> 24 H+ + Isotetradecanoyllipoteichoic acid (n=24), linked, N-acetyl-D-glucosamine + 24 UDP  (cytosol)
   Genes: Bifidobacterium_animalis_subsp_animalis_YL2__.RAST.CDS.73

26. isopentadecanoyl-lipoteichoic acid synthesis (n=24), linked, N-acetylglucosamine substituted, EC 2.7.8.-
   Isopentadecanoyllipoteichoic acid (n=24), linked, unsubstituted + 24 UDP-N-acetyl-alpha-D-glucosamine(2-) <=> 24 H+ + Isopentadecanoyllipoteichoic acid (n=24), linked, N-acetyl-D-glucosamine + 24 UDP  (cytosol)
   Genes: Bifidobacterium_animalis_subsp_animalis_YL2__.RAST.CDS.73

27. isohexadecanoyl-lipoteichoic acid synthesis (n=24), linked, N-acetylglucosamine substituted, EC 2.7.8.-
   Isohexadecanoyllipoteichoic acid (n=24), linked, unsubstituted + 24 UDP-N-acetyl-alpha-D-glucosamine(2-) <=> 24 H+ + Isohexadecanoyllipoteichoic acid (n=24), linked, N-acetyl-D-glucosamine + 24 UDP  (cytosol)
   Genes: Bifidobacterium_animalis_subsp_animalis_YL2__.RAST.CDS.73

28. isoheptadecanoyl-lipoteichoic acid synthesis (n=24), linked, N-acetylglucosamine substituted, EC 2.7.8.-
   Isoheptadecanoyllipoteichoic acid (n=24), linked, unsubstituted + 24 UDP-N-acetyl-alpha-D-glucosamine(2-) <=> 24 H+ + Isoheptadecanoyllipoteichoic acid (n=24), linked, N-acetyl-D-glucosamine + 24 UDP  (cytosol)
   Genes: Bifidobacterium_animalis_subsp_animalis_YL2__.RAST.CDS.73

29. UDP-N-acetylenolpyruvoylglucosamine reductase, EC 1.1.1.158
   H+ + NADPH + UDP-N-acetyl-3-O-(1-carboxyvinyl)-D-glucosamine => NADP+ + UDP-N-acetylmuramate  (cytosol)
   Genes: Bifidobacterium_animalis_subsp_animalis_YL2__.RAST.CDS.246

30. UDP-N-acetylmuramoyl-L-alanine synthetase, EC 6.3.2.8
   L-alanine + ATP + UDP-N-acetylmuramate => ADP + H+ + phosphate + UDP-N-acetylmuramoyl-L-alanine  (cytosol)
   Genes: Bifidobacterium_animalis_subsp_animalis_YL2__.RAST.CDS.1141

31. UDP-N-acetylmuramoyl-L-alanyl-D-glutamate synthetase, EC 6.3.2.9
   ATP + D-Glutamate + UDP-N-acetylmuramoyl-L-alanine => ADP + H+ + phosphate + UDP-N-acetylmuramoyl-L-alanyl-D-glutamate  (cytosol)
   Genes: Bifidobacterium_animalis_subsp_animalis_YL2__.RAST.CDS.1138

32. UDP-N-acetylmuramoyl-L-alanyl-D-glutamyl-meso-2,6-diaminopimelate synthetase, EC 6.3.2.13
   meso-2,6-Diaminoheptanedioate + ATP + UDP-N-acetylmuramoyl-L-alanyl-D-glutamate => ADP + H+ + phosphate + UDP-N-acetylmuramoyl-L-alanyl-D-gamma-glutamyl-meso-2,6-diaminopimelate  (cytosol)
   Genes: Bifidobacterium_animalis_subsp_animalis_YL2__.RAST.CDS.1135

33. UDP-N-acetylmuramoyl-L-alanyl-D-glutamyl-meso-2,6-diaminopimeloyl-D-alanyl-D-alanine synthetase, EC 6.3.2.15
   D-Alanyl-D-alanine + ATP + UDP-N-acetylmuramoyl-L-alanyl-D-gamma-glutamyl-meso-2,6-diaminopimelate => ADP + H+ + phosphate + UDP-N-acetylmuramoyl-L-alanyl-D-glutamyl-meso-2,6-diaminopimeloyl-D-alanyl-D-alanine  (cytosol)

34. Undecaprenyl diphosphate synthase, EC 2.5.1.31
   Farnesyl diphosphate + 8 Isopentenyl diphosphate => 8 Diphosphate + Undecaprenyl diphosphate  (cytosol)